7-cyano-7-deazaguanine biosynthesis in Cyclobacterium qasimii

Class: Purine metabolism. Proteins placed by automatic annotation (unreviewed entries).

Member: 6-carboxytetrahydropterin synthase (EC 4.1.2.50). Genes: ygcM (CQA01_39040, A0A512CH49), CQA01_42030 (A0A512CHI9)
  7,8-dihydroneopterin 3'-triphosphate + H2O = 6-carboxy-5,6,7,8-tetrahydropterin + triphosphate + acetaldehyde + 2 H(+) [RHEA:27966]
Member: 7-carboxy-7-deazaguanine synthase (EC 4.3.99.3). Genes: queE (CQA01_42090, A0A512CHK8)
  6-carboxy-5,6,7,8-tetrahydropterin + H(+) = 7-carboxy-7-carbaguanine + NH4(+) [RHEA:27974]
